One subsystem of Gut microbiome atlas model msp_0346, a genome-scale metabolic model of Lachnoclostridium sp. SNUG30386 / [Clostridium] sp. CAG:43 (metagenomic species pangenome msp_0346): 3 reactions.
The model file names no subsystems; reactions are grouped by the subsystem or pathway that their identifiers have in BiGG, VMH, KEGG or MetaCyc, so a group may be only a fragment of its pathway.

- O2 + L-Tryptophan => H2O + CO2 + Indole-3-acetamide in the cytosol. L-Tryptophan:oxygen 2-oxidoreductase(decarboxylating) (EC 1.13.12.3), no gene assigned.
- H2O + Indole-3-acetamide => NH3 + Indoleacetate in the cytosol. Indole-3-acetamide amidohydrolase (EC 3.5.1.4), no gene assigned.
- 2 H2O + 3-Indoleacetonitrile <=> NH3 + Indoleacetate in the cytosol. 3-Indoleacetonitrile aminohydrolase (EC 3.5.5.1), no gene assigned.

Subsystem: Tryptophan metabolism